Menaquinone biosynthesis in Hymenobacter lapidarius

Class: Quinol/quinone metabolism. Proteins placed by automatic annotation (unreviewed entries).

Sub-pathway: menaquinol from 1,4-dihydroxy-2-naphthoate
Step 1 of 2: 1,4-dihydroxy-2-naphthoate polyprenyltransferase (EC 2.5.1.74). Genes: menA (BEN47_16815, A0A1G1SZL7)
  an all-trans-polyprenyl diphosphate + 1,4-dihydroxy-2-naphthoate + H(+) = a 2-demethylmenaquinol + CO2 + diphosphate [RHEA:26478]
Step 2 of 2: demethylmenaquinone methyltransferase (EC 2.1.1.163). Genes: menG (BEN47_00575, A0A1G1T9Z2)
  a 2-demethylmenaquinol + S-adenosyl-L-methionine = a menaquinol + S-adenosyl-L-homocysteine + H(+) [RHEA:42640]

Not placed at a step:
Member: 2-succinyl-5-enolpyruvyl-6-hydroxy-3-cyclohexene-1-carboxylic-acid synthase (EC 2.2.1.9). Genes: menD (BEN47_07580, A0A1G1TEF5)
  isochorismate + 2-oxoglutarate + H(+) = 5-enolpyruvoyl-6-hydroxy-2-succinyl-cyclohex-3-ene-1-carboxylate + CO2 [RHEA:25593]
Member: 1,4-dihydroxy-2-naphthoyl-CoA synthase (EC 4.1.3.36). Genes: menB (BEN47_07575, A0A1G1TEG1)
  2-succinylbenzoyl-CoA + H(+) = 1,4-dihydroxy-2-naphthoyl-CoA + H2O [RHEA:26562]
